AGORA2 Neisseria flavescens NRL30031 H210: Methane metabolism
Organism: Neisseria flavescens NRL30031 H210
4 reactions and 2 genes.
Reactions are grouped by the subsystem they have in other AGORA2 strains.

1. alpha,beta-Dihydroxyethyl-TPP:formaldehyde glycolaldehydetransferase
   alpha,beta-Dihydroxyethyl-ThDP + formaldehyde ⇌ glycerone + H+ + Thiamine diphosphate  (cytoplasm)
   Genes: dxs [WP_003682163.1]

2. D-Xylulose-5-phosphate:formaldehyde glycolaldehydetransferase
   formaldehyde + D-xylulose 5-phosphate(2-) ⇌ glycerone + Glyceraldehyde 3-phosphate  (cytoplasm)
   Genes: dxs [WP_003682163.1]

3. formaldehyde dehydrogenase, EC 1.1.1, 1.1.1.284
   hydroxymethylglutathione + NAD+ ⇌ S-formylglutathionate(1-) + H+ + NADH  (cytoplasm)
   Genes: NEIFLAOT_RS00115

4. S-(hydroxymethyl)glutathione:NADP+ oxidoreductase, EC 1.1.1.284
   S-(hydroxymethyl)glutathione(1-) + NADP+ ⇌ S-formylglutathionate(1-) + H+ + NADPH  (cytoplasm)
   Genes: NEIFLAOT_RS00115

Genes: dxs, NEIFLAOT_RS00115